Pentose phosphate pathway - Pedobacter terrestris AW1-32
KEGG pathway peda00030
Organism: Pedobacter terrestris AW1-32
Derived from the reference map by orthology, which does not show that the pathway is active here.
Only part of this genome's gene assignments is listed here.
Class: Metabolism > Carbohydrate metabolism

The pentose phosphate pathway is a process of glucose turnover that produces NADPH as reducing equivalents and pentoses as essential parts of nucleotides. There are two different phases in the pathway. One is irreversible oxidative phase in which glucose-6P is converted to ribulose-5P by oxidative decarboxylation, and NADPH is generated. The other is reversible non-oxidative phase in which phosphorylated sugars are interconverted to generate xylulose-5P, ribulose-5P, and ribose-5P. Phosphoribosyl pyrophosphate (PRPP) formed from ribose-5P is an activated compound used in the biosynthesis of histidine and purine/pyrimidine nucleotides. This pathway map also shows the Entner-Doudoroff pathway where 6-P-gluconate is dehydrated and then cleaved into pyruvate and glyceraldehyde-3P.

## Reactions
- D-Ribulose 5-phosphate + Formaldehyde <=> D-arabino-Hex-3-ulose 6-phosphate (R05338, EC 4.1.2.43). Catalysed by 3-hexulose-6-phosphate synthase: hxlA (ACJVDH_14220).
- D-Fructose 6-phosphate => D-Fructose 1,6-bisphosphate. ATP + D-Fructose 6-phosphate <=> ADP + D-Fructose 1,6-bisphosphate (R00756, EC 2.7.1.11). Catalysed by 6-phosphofructokinase 1: pfkA (ACJVDH_14690).
